L-methionine biosynthesis via de novo pathway in Bombilactobacillus mellifer

Class: Amino-acid biosynthesis. Proteins placed by automatic annotation (unreviewed entries).

Sub-pathway: L-homoserine from L-aspartate
Step 1 of 3: aspartate kinase (EC 2.7.2.4). Genes: yclM (JG30_10360, A0A0F4LT69)
  L-aspartate + ATP = 4-phospho-L-aspartate + ADP [RHEA:23776]
Step 2 of 3: aspartate-semialdehyde dehydrogenase (EC 1.2.1.11). Genes: asd (JG30_10290, A0A0F4LTP4)
  L-aspartate 4-semialdehyde + phosphate + NADP(+) = 4-phospho-L-aspartate + NADPH + H(+) [RHEA:24284]
